Organism: Lolium perenne
Source: MapMan bin assignment (PLAZA 5.0)

Genes assigned to this bin (4):
V3.Lp_chr1_0G16178, V3.Lp_chr2_0G11632, V3.Lp_chr2_0G5518, V3.Lp_chr5_0G6776

MapMan bin: Chromatin organisation > post-translational histone modification > histone deacetylation > HD1 histone deacetylase family > class-II histone deacetylase
Identifier: 12.3.2.1.2
Parent bin: Chromatin organisation > post-translational histone modification > histone deacetylation > HD1 histone deacetylase family
